# Porphyrin metabolism - Paludibacter propionicigenes
KEGG pathway ppn00860
Organism: Paludibacter propionicigenes (Prokaryotes > Bacteria > Bacteroidota > Paludibacter)
Genes are placed on KEGG's reference pathway by orthology. The organism may not use every step.
Class: Metabolism > Metabolism of cofactors and vitamins

Porphyrins are a group of chemical compounds with the backbone ring structure consisting of four linked pyrrole units. Metal complexes of porphyrins, as well as those of corrinoids with the one-carbon shorter ring structure, play important biological roles. They include iron-containing heme, magnesium-containing chlorophyll, nickel-containing coenzyme F430 and cobalt-containing cobamide (such as vitamin B12 coenzyme) as shown in this map.

Heme biosynthesis, plants and bacteria, glutamate => heme (module M00121, complete in this genome)
1. L-Glutamate => L-Glutamyl-tRNA(Glu). tRNA(Glu) + L-Glutamate + ATP <=> L-Glutamyl-tRNA(Glu) + Diphosphate + AMP (R05578, EC 6.1.1.17). Catalysed by glutamyl-tRNA synthetase: Palpr_1326.
2. L-Glutamyl-tRNA(Glu) => (S)-4-Amino-5-oxopentanoate. L-Glutamyl-tRNA(Glu) + NADPH + H+ <=> (S)-4-Amino-5-oxopentanoate + tRNA(Glu) + NADP+ (R04109, EC 1.2.1.70). Catalysed by glutamyl-tRNA reductase: Palpr_2585.
3. (S)-4-Amino-5-oxopentanoate => 5-Aminolevulinate. 5-Aminolevulinate <=> (S)-4-Amino-5-oxopentanoate (R02272, EC 5.4.3.8). Catalysed by glutamate-1-semialdehyde 2,1-aminomutase: Palpr_2581.
4. 5-Aminolevulinate => Porphobilinogen. 2 5-Aminolevulinate <=> Porphobilinogen + 2 H2O (R00036, EC 4.2.1.24). Catalysed by porphobilinogen synthase: Palpr_2582.
5. Porphobilinogen => Hydroxymethylbilane. 4 Porphobilinogen + H2O <=> Hydroxymethylbilane + 4 Ammonia (R00084, EC 2.5.1.61). Catalysed by hydroxymethylbilane synthase: Palpr_2584.
6. Hydroxymethylbilane => Uroporphyrinogen III. Hydroxymethylbilane <=> Uroporphyrinogen III + H2O (R03165, EC 4.2.1.75). Catalysed by uroporphyrinogen-III synthase: Palpr_2184, Palpr_2583.
7. Uroporphyrinogen III => Coproporphyrinogen III. Uroporphyrinogen III <=> Coproporphyrinogen III + 4 CO2 (R03197, EC 4.1.1.37). Catalysed by uroporphyrinogen decarboxylase: Palpr_2580.
8. Coproporphyrinogen III => Protoporphyrinogen IX. Coproporphyrinogen III + 2 S-Adenosyl-L-methionine <=> Protoporphyrinogen IX + 2 CO2 + 2 L-Methionine + 2 5'-Deoxyadenosine (R06895, EC 1.3.98.3). Catalysed by oxygen-independent coproporphyrinogen III oxidase: Palpr_2579.
9. Protoporphyrinogen IX => Protoporphyrin. Protoporphyrinogen IX + 3 Oxygen <=> Protoporphyrin + 3 Hydrogen peroxide (R03222, EC 1.3.3.4). Catalysed by protoporphyrinogen/coproporphyrinogen III oxidase: Palpr_2577.
10. Protoporphyrin => Heme. Protoporphyrin + Fe2+ <=> Heme + 2 H+ (R00310, EC 4.98.1.1). Catalysed by protoporphyrin/coproporphyrin ferrochelatase: Palpr_2578.

Cobalamin biosynthesis, cobyrinate a,c-diamide => cobalamin (module M00122, complete in this genome)
1. Cob(II)yrinate a,c diamide => Adenosyl cobyrinate a,c diamide. 2 ATP + 2 Cob(II)yrinate a,c diamide + [Reduced NADPH---hemoprotein reductase] <=> 2 Triphosphate + 2 Adenosyl cobyrinate a,c diamide + [Oxidized NADPH---hemoprotein reductase] (R12184, EC 2.5.1.17). Catalysed by cob(I)alamin adenosyltransferase: Palpr_2500; cob(I)alamin adenosyltransferase: Palpr_2574, Palpr_0789.
2. Adenosyl cobyrinate a,c diamide => Adenosyl cobyrinate hexaamide. Adenosyl cobyrinate a,c diamide + 4 L-Glutamine + 4 ATP + 4 H2O <=> Adenosyl cobyrinate hexaamide + 4 L-Glutamate + 4 Orthophosphate + 4 ADP (R05225, EC 6.3.5.10). Catalysed by adenosylcobyric acid synthase: Palpr_0790.
3. Adenosyl cobyrinate hexaamide => Adenosyl cobinamide. ATP + Adenosyl cobyrinate hexaamide + (R)-1-Aminopropan-2-ol <=> ADP + Orthophosphate + Adenosyl cobinamide (R07302, EC 6.3.1.10). Catalysed by adenosylcobinamide-phosphate synthase: Palpr_0792.
4. Adenosyl cobinamide => Adenosyl cobinamide phosphate. Adenosyl cobinamide + ATP <=> Adenosyl cobinamide phosphate + ADP (R05221, EC 2.7.1.156). Catalysed by adenosylcobinamide kinase / adenosylcobinamide-phosphate guanylyltransferase: Palpr_0794. Alternatively: Adenosyl cobinamide + GTP <=> Adenosyl cobinamide phosphate + GDP (R06558, EC 2.7.1.156). Catalysed by adenosylcobinamide kinase / adenosylcobinamide-phosphate guanylyltransferase: Palpr_0794.
* Alternative to steps 3-4: Adenosyl cobyrinate hexaamide => Adenosyl cobinamide phosphate. Adenosyl cobyrinate hexaamide + D-1-Aminopropan-2-ol O-phosphate + ATP <=> Adenosyl cobinamide phosphate + ADP + Orthophosphate (R06529, EC 6.3.1.10). Catalysed by adenosylcobinamide-phosphate synthase: Palpr_0792.
5. Adenosyl cobinamide phosphate => Adenosine-GDP-cobinamide. Adenosyl cobinamide phosphate + GTP <=> Adenosine-GDP-cobinamide + Diphosphate (R05222, EC 2.7.7.62). Catalysed by adenosylcobinamide kinase / adenosylcobinamide-phosphate guanylyltransferase: Palpr_0794.
6. New starting compound: Dimethylbenzimidazole => N1-(5-Phospho-alpha-D-ribosyl)-5,6-dimethylbenzimidazole. Nicotinate D-ribonucleotide + Dimethylbenzimidazole <=> Nicotinate + N1-(5-Phospho-alpha-D-ribosyl)-5,6-dimethylbenzimidazole + H+ (R04148, EC 2.4.2.21). Catalysed by nicotinate-nucleotide--dimethylbenzimidazole phosphoribosyltransferase: Palpr_0795.
7. N1-(5-Phospho-alpha-D-ribosyl)-5,6-dimethylbenzimidazole => alpha-Ribazole. N1-(5-Phospho-alpha-D-ribosyl)-5,6-dimethylbenzimidazole + H2O <=> alpha-Ribazole + Orthophosphate (R04594, EC 3.1.3.73). Catalysed by alpha-ribazole phosphatase: Palpr_0797.
8. Adenosine-GDP-cobinamide + alpha-Ribazole => Cobamide coenzyme. Cobamide coenzyme + GMP <=> Adenosine-GDP-cobinamide + alpha-Ribazole (R05223, EC 2.7.8.26). Catalysed by adenosylcobinamide-GDP ribazoletransferase: Palpr_0796.

Cobalamin biosynthesis, anaerobic, uroporphyrinogen III => sirohydrochlorin => cobyrinate a,c-diamide (module M00924, partly present)
1. Uroporphyrinogen III => Precorrin 2. 2 S-Adenosyl-L-methionine + Uroporphyrinogen III <=> 2 S-Adenosyl-L-homocysteine + Precorrin 2 (R03194, EC 2.1.1.107). Catalysed by uroporphyrin-III C-methyltransferase: Palpr_2576.
2. Precorrin 2 => Sirohydrochlorin. Precorrin 2 + NAD+ <=> Sirohydrochlorin + NADH + H+ (R03947, EC 1.3.1.76). Catalysed by precorrin-2 dehydrogenase: Palpr_2551, Palpr_2575.
3. Sirohydrochlorin => Cobalt-sirohydrochlorin. Reaction R05807. No gene is listed for this step.
4. Cobalt-sirohydrochlorin => Cobalt-factor III. Cobalt-sirohydrochlorin + S-Adenosyl-L-methionine <=> Cobalt-factor III + S-Adenosyl-L-homocysteine (R05808, EC 2.1.1.151). Catalysed by precorrin-2/cobalt-factor-2 C20-methyltransferase: Palpr_2569.
5. Cobalt-factor III => Cobalt-precorrin 4. S-Adenosyl-L-methionine + Cobalt-factor III + Reduced acceptor <=> S-Adenosyl-L-homocysteine + Cobalt-precorrin 4 + Acceptor (R11580, EC 2.1.1.272). Catalysed by precorrin-3B C17-methyltransferase / cobalt-factor III methyltransferase: Palpr_2572.
6. Cobalt-precorrin 4 => Cobalt-precorrin 5A. Cobalt-precorrin 4 + S-Adenosyl-L-methionine <=> Cobalt-precorrin 5A + S-Adenosyl-L-homocysteine (R05810, EC 2.1.1.271). Catalysed by precorrin-4/cobalt-precorrin-4 C11-methyltransferase: precorrin-4 C11-methyltransferase (Palpr_2570).
7. Cobalt-precorrin 5A => Cobalt-precorrin 5B. Cobalt-precorrin 5A + H2O <=> Cobalt-precorrin 5B + Acetaldehyde (R07772, EC 3.7.1.12). Catalysed by cobalt-precorrin 5A hydrolase: Palpr_2571.
8. Cobalt-precorrin 5B => Cobalt-precorrin 6. Cobalt-precorrin 5B + S-Adenosyl-L-methionine <=> Cobalt-precorrin 6 + S-Adenosyl-L-homocysteine (R07773, EC 2.1.1.195). Catalysed by cobalt-precorrin-5B (C1)-methyltransferase: Palpr_2566.
9. Cobalt-precorrin 6 => Cobalt-dihydro-precorrin 6. Cobalt-precorrin 6 + NADH + H+ <=> Cobalt-dihydro-precorrin 6 + NAD+ (R05812, EC 1.3.1.106). Catalysed by precorrin-6A/cobalt-precorrin-6A reductase: Palpr_2573.
10. Cobalt-dihydro-precorrin 6 => Cobalt-precorrin 7. Cobalt-dihydro-precorrin 6 + S-Adenosyl-L-methionine <=> Cobalt-precorrin 7 + S-Adenosyl-L-homocysteine + CO2 (R07774, EC 2.1.1.196). Catalysed by cobalt-precorrin-6B (C15)-methyltransferase: Palpr_2568.
11. Cobalt-precorrin 7 => Cobalt-precorrin 8. Cobalt-precorrin 7 + S-Adenosyl-L-methionine <=> Cobalt-precorrin 8 + S-Adenosyl-L-homocysteine (R07775, EC 2.1.1.289). Catalysed by cobalt-precorrin-7 (C5)-methyltransferase: Palpr_2567.
12. Cobalt-precorrin 8 <=> Cobyrinate (R05814, EC 5.4.99.60). Catalysed by precorrin-8X/cobalt-precorrin-8 methylmutase: Palpr_2565.
13. Cobyrinate => Cob(II)yrinate a,c diamide. Cobyrinate + 2 L-Glutamine + 2 ATP + 2 H2O <=> Cob(II)yrinate a,c diamide + 2 L-Glutamate + 2 ADP + 2 Orthophosphate (R05815, EC 6.3.5.11). Catalysed by cobyrinic acid a,c-diamide synthase: Palpr_2564.

Heme biosynthesis, bacteria, glutamyl-tRNA => coproporphyrin III => heme (module M00926, partly present)
1. L-Glutamyl-tRNA(Glu) => (S)-4-Amino-5-oxopentanoate. Reaction R04109 (Palpr_2585), as in step 2 of module M00121.
2. (S)-4-Amino-5-oxopentanoate => 5-Aminolevulinate. Reaction R02272 (Palpr_2581), as in step 3 of module M00121.
3. 5-Aminolevulinate => Porphobilinogen. Reaction R00036 (Palpr_2582), as in step 4 of module M00121.
4. Porphobilinogen => Hydroxymethylbilane. Reaction R00084 (Palpr_2584), as in step 5 of module M00121.
5. Hydroxymethylbilane => Uroporphyrinogen III. Reaction R03165 (Palpr_2184, Palpr_2583), as in step 6 of module M00121.
6. Uroporphyrinogen III => Coproporphyrinogen III. Reaction R03197 (Palpr_2580), as in step 7 of module M00121.
7. Coproporphyrinogen III => Coproporphyrin III. Coproporphyrinogen III + 3 Oxygen <=> Coproporphyrin III + 3 Hydrogen peroxide (R04178, EC 1.3.3.15). Catalysed by protoporphyrinogen/coproporphyrinogen III oxidase: Palpr_2577.
8. Coproporphyrin III => Fe-coproporphyrin III. Fe-coproporphyrin III + 2 H+ <=> Coproporphyrin III + Fe2+ (R11329, EC 4.99.1.9). Catalysed by protoporphyrin/coproporphyrin ferrochelatase: Palpr_2578.
9. Fe-coproporphyrin III => Heme. Reaction R11522. No gene is listed for this step.

Cobalamin biosynthesis, aerobic, uroporphyrinogen III => precorrin 2 => cobyrinate a,c-diamide (module M00925, partly present)
1. Uroporphyrinogen III => Precorrin 2. Reaction R03194 (Palpr_2576), as in step 1 of module M00924.
2. Precorrin 2 => Precorrin 3A. S-Adenosyl-L-methionine + Precorrin 2 <=> S-Adenosyl-L-homocysteine + Precorrin 3A + H+ (R03948, EC 2.1.1.130). Catalysed by precorrin-2/cobalt-factor-2 C20-methyltransferase: Palpr_2569.
3. Precorrin 3A => Precorrin 3B. Reaction R05217. No gene is listed for this step.
4. Precorrin 3B => Precorrin 4. S-Adenosyl-L-methionine + Precorrin 3B <=> S-Adenosyl-L-homocysteine + Precorrin 4 (R05180, EC 2.1.1.131). Catalysed by precorrin-3B C17-methyltransferase / cobalt-factor III methyltransferase: Palpr_2572.
5. Precorrin 4 => Precorrin 5. S-Adenosyl-L-methionine + Precorrin 4 <=> S-Adenosyl-L-homocysteine + Precorrin 5 (R05181, EC 2.1.1.133). Catalysed by precorrin-4/cobalt-precorrin-4 C11-methyltransferase: precorrin-4 C11-methyltransferase.
6. Precorrin 5 => Precorrin 6X. Reaction R05219. No gene is listed for this step.
7. Precorrin 6X => Precorrin 6Y. Precorrin 6Y + NADP+ <=> Precorrin 6X + NADPH + H+ (R05150, EC 1.3.1.54). Catalysed by precorrin-6A/cobalt-precorrin-6A reductase: Palpr_2573.
8. Precorrin 6Y => Precorrin 8X. Reaction R05149. No gene is listed for this step.
9. Precorrin 8X <=> Hydrogenobyrinate (R05177, EC 5.4.99.61). Catalysed by precorrin-8X/cobalt-precorrin-8 methylmutase: Palpr_2565.
10. Hydrogenobyrinate => Hydrogenobyrinate a,c diamide. Hydrogenobyrinate + 2 L-Glutamine + 2 ATP + 2 H2O <=> Hydrogenobyrinate a,c diamide + 2 Orthophosphate + 2 L-Glutamate + 2 ADP (R05224, EC 6.3.5.9). Catalysed by cobyrinic acid a,c-diamide synthase: Palpr_2564.
11. Hydrogenobyrinate a,c diamide => Cob(II)yrinate a,c diamide. Reaction R05227. No gene is listed for this step.

Further reactions
* Cob(I)yrinate a,c diamide => Adenosyl cobyrinate a,c diamide. Cob(I)yrinate a,c diamide + ATP <=> Adenosyl cobyrinate a,c diamide + Triphosphate (R05220, EC 2.5.1.17). Catalysed by cob(I)alamin adenosyltransferase: Palpr_2500; cob(I)alamin adenosyltransferase: Palpr_2574, Palpr_0789.
* Uroporphyrinogen I => Coproporphyrinogen I. Uroporphyrinogen I <=> Coproporphyrinogen I + 4 CO2 (R04972, EC 4.1.1.37). Catalysed by uroporphyrinogen decarboxylase: Palpr_2580.
* Bilirubin beta-diglucuronide => D-Urobilinogen. Bilirubin beta-diglucuronide + 2 H2O + 3 Reduced acceptor <=> D-Urobilinogen + 2 D-Glucuronate + 3 Acceptor (R04979, EC 3.2.1.31). Catalysed by beta-glucuronidase: Palpr_1627.
* Heme => Heme O. Heme + H2O + trans,trans-Farnesyl diphosphate <=> Heme O + Diphosphate (R07411, EC 2.5.1.141). Catalysed by heme o synthase: Palpr_2936.
* Cob(I)alamin => Cobamide coenzyme. ATP + Cob(I)alamin <=> Triphosphate + Cobamide coenzyme (R01492, EC 2.5.1.17). Catalysed by cob(I)alamin adenosyltransferase: Palpr_2500; cob(I)alamin adenosyltransferase: Palpr_2574, Palpr_0789.
* L-Threonine O-3-phosphate => D-1-Aminopropan-2-ol O-phosphate. L-Threonine O-3-phosphate <=> D-1-Aminopropan-2-ol O-phosphate + CO2 (R06530, EC 4.1.1.81). Catalysed by threonine-phosphate decarboxylase: Palpr_0791.
* Cobinamide => Adenosyl cobinamide. ATP + Cobinamide <=> Triphosphate + Adenosyl cobinamide (R07268, EC 2.5.1.17). Catalysed by cob(I)alamin adenosyltransferase: Palpr_2500; cob(I)alamin adenosyltransferase: Palpr_2574, Palpr_0789.

Modules complete in this genome
* Heme biosynthesis, plants and bacteria, glutamate => heme (M00121)
* Cobalamin biosynthesis, cobyrinate a,c-diamide => cobalamin (M00122)
